KBase model GCF_001420995.1: Cofactor and Prosthetic Group Biosynthesis
Organism: Pseudonocardia sp. EC080619-01
6 reactions and 10 genes.
The model file names no subsystems; reactions are grouped by the subsystem or pathway that their identifiers have in BiGG, VMH, KEGG or MetaCyc, so a group may be only a fragment of its pathway.

- S-Adenosyl-L-methionine + S + Dethiobiotin => L-Methionine + H+ + BIOT + 5'-Deoxyadenosine in the cytosol. Biotin synthase (EC 2.8.1.6), encoded by AD017_RS04570.
- NADH + H+ + d-biotin d-sulfoxide <=> H2O + NAD + BIOT in the cytosol. Biotin sulfoxide reductase, encoded by AD017_RS00080.
- NADH + H+ + 2-C-methyl-D-erythritol2-4-cyclodiphosphate => H2O + NAD + 1-Hydroxy-2-methyl-2-butenyl 4-diphosphate in the cytosol. 2C-methyl-D-erythritol 2,4 cyclodiphosphate dehydratase, encoded by AD017_RS05645.
- ATP + L-Tyrosine + L-Cysteine + 1-deoxy-D-xylulose5-phosphate => H2O + CO2 + PPi + AMP + L-Alanine + 2 H+ + 4-Methyl-5--2-phosphoethyl-thiazole + 4-Hydroxy-benzylalcohol in the cytosol. thiazole phosphate synthesis, encoded by AD017_RS08690 and AD017_RS15570 and AD017_RS19255 and AD017_RS05510 and AD017_RS23890 and AD017_RS21615.
- S-Adenosyl-L-methionine + 2 H+ + Cobalt-precorrin 2 <=> S-Adenosyl-homocysteine + Cobalt-precorrin 3 in the cytosol. Cobalt-precorrin-2 C(20)-methyltransferase (EC 2.1.1.151), encoded by AD017_RS01720.
- S-Adenosyl-L-methionine + 2-Demethylmenaquinone 8 => S-Adenosyl-homocysteine + H+ + Menaquinone 8 in the cytosol. S-adenosylmethione:2-demethylmenaquinone methyltransferase, no gene assigned.